L-alanine degradation via dehydrogenase pathway in Acidipropionibacterium jensenii

Class: Amino-acid degradation. Proteins placed by automatic annotation (unreviewed entries).

Sub-pathway: NH(3) and pyruvate from L-alanine
Step 1 of 1: alanine dehydrogenase (EC 1.4.1.1). Genes: ald (NCTC13652_01362, A0A3S4UXL3)
  L-alanine + NAD(+) + H2O = pyruvate + NH4(+) + NADH + H(+) [RHEA:18405]
